MapMan bin: Coenzyme metabolism > biotin biosynthesis > biotin synthase
Species: Spirodela polyrhiza
Database: MapMan bin assignment (MapMan store resource 545)
Identifier: 7.6.3
Parent bin: Coenzyme metabolism > biotin biosynthesis

Genes assigned to this bin (1):
- spipo9g0053300
